Oxidative phosphorylation in Antarctobacter albus

Class: Energy metabolism. Proteins placed by automatic annotation (unreviewed entries).

Member: cytochrome-c oxidase (EC 7.1.1.9). Genes: OA50_00323 (A0A0B3S4U6), OA50_05330 (A0A0B3SHQ0), OA50_03675 (A0A0B3SMK7)
  4 Fe(II)-[cytochrome c] + O2 + 8 H(+)(in) = 4 Fe(III)-[cytochrome c] + 2 H2O + 4 H(+)(out) [RHEA:11436]
Other members. Genes: OA50_05333 (A0A0B3RQG2), ccoP (OA50_00320, A0A0B3SXZ3)
